Organism: Durio zibethinus
Source: MapMan bin assignment (PLAZA 5.0)

Genes assigned to this bin (16):
Duzib041G0169, Duzib052G0639, Duzib068G0574, Duzib116G0604, Duzib132G0345, Duzib133G1437, Duzib138G0923, Duzib150G1291, Duzib160G0157, Duzib168G0964, Duzib187G1986, Duzib192G0380, Duzib205G0331, Duzib235G1051, Duzib248G0252, Duzib264G0357

MapMan bin: Multi-process regulation > Rop-GTPase regulatory system > small GTPase (ROP)
Identifier: 27.4.1
Parent bin: Multi-process regulation > Rop-GTPase regulatory system
